1,6-anhydro-N-acetylmuramate degradation in Paraburkholderia lycopersici

Class: Amino-sugar metabolism. Proteins placed by automatic annotation (unreviewed entries).

Member: anhydro-N-acetylmuramic acid kinase (EC 2.7.1.170). Genes: anmK (SAMN05421548_101184, A0A1G6GQ12)
  1,6-anhydro-N-acetyl-beta-muramate + ATP + H2O = N-acetyl-D-muramate 6-phosphate + ADP + H(+) [RHEA:24952]
